One subsystem of AGORA2 Kocuria rhizophila P7 4, a genome-scale metabolic model of Kocuria rhizophila P7 4, version 2.01: 40 reactions and 27 genes.
Reactions are grouped by the subsystem they have in other AGORA2 strains.

reaction | equation | compartment | EC | gene rule | PMID
dTDP-4-amino-4,6-dideoxy-D-glucose ammonia-lyase(dTDP-3-oxo-4,6-dideoxy-D-glucose-forming) | dTDP-4-amino-4,6-dideoxy-D-galactose <=> dTDP-3-oxo-4,6-dideoxy-D-glucose + Ammonium | cytoplasm | - | GGK_RS0100730 or WP_019309061.1 | -
R07384 | CMP + 2 H+ + Plasmenylethanolamine <=> 1-Alkenyl-2-acylglycerol + CDP-ethanolamine(1-) | cytoplasm | - | GGK_RS0109595 or mraY | -
CDP-glycerol polyglycerophosphate glycerophosphotransferase | N-Acetyl-beta-D-mannosaminyl-1,4-N-acetyl-D- glucosaminyldiphosphoundecaprenol + 45 CDPglycerol <=> 45 CMP + 45 H+ + Prenol-45n teichoic acid | cytoplasm | - | - | -
D-alanine-polyphosphoribitol ligase | 45 D-alanine + 45 ATP + Prenol-45n teichoic acid => 45 AMP + 45 H2O + 45 Diphosphate + Prenol-45n teichoic acid-alanine substituted | cytoplasm | - | - | -
Teichoic acid D-alanine substituted export | Peptidoglycan polymer (n-1 subunits) + Prenol-45n teichoic acid-alanine substituted <=> glycerol teichoic acid (n=45), linked, D-ala substituted + Undecaprenyl phosphate | cytoplasm | - | - | -
UDP-N-acetylglucosamine:undecaprenylphosphate N-acetylglucosamine -1-phosphate transferase | UDP-N-acetyl-alpha-D-glucosamine(2-) + Undecaprenyl phosphate => UMP + Undecaprenyl diphospho N-acetyl-glucosamine | cytoplasm | 2.7.8.33 | GGK_RS0102270 | -
Minor teichoic acid synthesis (n=30) | H2O + 30 UDP-N-acetyl-D-galactosamine(2-) + 30 UDPglucose <=> minor teichoic acid (acetylgalactosamine glucose phosphate, n=30) + 30 UDP + 30 UMP | cytoplasm | - | - | -
phospho-N-acetylmuramoyl-pentapeptide-transferase (gamma-glutamate) | UDP-N-acetylmuramoyl-L-alanyl-gamma-D-glutamyl-L-lysyl-D-alanyl-D-alanine + Undecaprenyl phosphate => Undecaprenyl-diphospho-N-acetylmuramoyl-L-alanyl-gamma-D-glutamyl-L-lysyl-D-alanyl-D-alanine + UMP | cytoplasm | 2.7.8.13 | GGK_RS0109595 or mraY | -
UDP-N-acetylglucosamine-N-acetylmuramyl-(pentapeptide)pyrophosphoryl-undecaprenol N-acetylglucosamine transferase | Undecaprenyl-diphospho-N-acetylmuramoyl-L-alanyl-gamma-D-glutamyl-L-lysyl-D-alanyl-D-alanine + UDP-N-acetyl-alpha-D-glucosamine(2-) => H+ + Undecaprenyl-diphospho-N-acetylmuramoyl-(N-acetylglucosamine)-L-alanyl-gamma-D-glutamyl-L-lysyl-D-alanyl-D-alanine + UDP | cytoplasm | 2.4.1.227 | WP_019310737.1 or GGK_RS0109580 | -
glutamine synthetase (uaaGgla) | ATP + Ammonium + Undecaprenyl-diphospho-N-acetylmuramoyl-(N-acetylglucosamine)-L-alanyl-gamma-D-glutamyl-L-lysyl-D-alanyl-D-alanine => ADP + H+ + phosphate + Undecaprenyl-diphospho-N-acetylmuramoyl-(N-acetylglucosamine)-L-alanyl-D-isoglutaminyl-L-lysyl-D-alanyl-D-alanine | cytoplasm | 6.3.1.2 | GGK_RS0109400 or GGK_RS0100380 | -
phospho-N-acetylmuramoyl-pentapeptide-transferase (meso-2,6-diaminopimelate) | Undecaprenyl phosphate + UDP-N-acetylmuramoyl-L-alanyl-D-glutamyl-meso-2,6-diaminopimeloyl-D-alanyl-D-alanine => Undecaprenyl-diphospho-N-acetylmuramoyl-L-alanyl-D-glutamyl-meso-2,6-diaminopimeloyl-D-alanyl-D-alanine + UMP | cytoplasm | 2.7.8.13 | GGK_RS0109595 or mraY | -
UDP-N-acetylglucosamine-N-acetylmuramyl-(pentapeptide)pyrophosphoryl-undecaprenol N-acetylglucosamine transferase | UDP-N-acetyl-alpha-D-glucosamine(2-) + Undecaprenyl-diphospho-N-acetylmuramoyl-L-alanyl-D-glutamyl-meso-2,6-diaminopimeloyl-D-alanyl-D-alanine => H+ + Undecaprenyl-diphospho-N-acetylmuramoyl-(N-acetylglucosamine)-L-ala-D-glu-meso-2,6-diaminopimeloyl-D-ala-D-ala + UDP | cytoplasm | 2.4.1.227 | WP_019310737.1 or GGK_RS0109580 | -
glutamine synthetase (uaagmda) | ATP + Ammonium + Undecaprenyl-diphospho-N-acetylmuramoyl-(N-acetylglucosamine)-L-ala-D-glu-meso-2,6-diaminopimeloyl-D-ala-D-ala => ADP + H+ + phosphate + Undecaprenyl-diphospho-N-acetylmuramoyl-(N-acetylglucosamine)-L-alanyl-D-glutaminyl-meso-2,6-diaminopimeloyl-D-alanyl-D-alanine | cytoplasm | 6.3.1.2 | GGK_RS0100380 or GGK_RS0109400 | -
Peptidoglycan subunit synthesis | Peptidoglycan polymer (n-1 subunits) + H+ + Undecaprenyl-diphospho-N-acetylmuramoyl-(N-acetylglucosamine)-L-ala-D-glu-meso-2,6-diaminopimeloyl-D-ala-D-ala => Peptidoglycan polymer (n subunits) + CO2 + Undecaprenyl diphosphate | cytoplasm | - | GGK_RS0105950 | -
undecaprenyl-diphosphatase | H2O + Undecaprenyl diphosphate => H+ + phosphate + Undecaprenyl phosphate | cytoplasm | 3.6.1.27 | GGK_RS0109110 | -
Teichoic acid glucose substituted export | Peptidoglycan polymer (n-1 subunits) + Prenol-45n teichoic acid-glucose substituted <=> glycerol teichoic acid (n=45), linked, glucose substituted + Undecaprenyl phosphate | cytoplasm | - | - | -
Teichoic acid unsubstituted export | Peptidoglycan polymer (n-1 subunits) + Prenol-45n teichoic acid <=> glycerol teichoic acid (n=45), linked, unsubstituted + Undecaprenyl phosphate | cytoplasm | - | - | -
Polyglycerol-phosphate alpha-glucosyltransferase | Prenol-45n teichoic acid + 45 UDPglucose <=> 45 H+ + Prenol-45n teichoic acid-glucose substituted + 45 UDP | cytoplasm | - | - | -
Ethanolamine ammonia-lyase | Ethanolamine => Acetaldehyde + Ammonium | cytoplasm | 4.3.1.7 | GGK_RS0105425 or WP_019309948.1 | -
Ethanolamine phosphorylase | Ethanolamine + phosphate => (2-Aminoethyl)phosphonate + Hydrogen peroxide | cytoplasm | 4.99.1.- | GGK_RS0100545 | -
glucosamine-1-phosphate N-acetyltransferase | Acetyl-CoA + D-Glucosamine 1-phosphate => N-Acetyl-D-glucosamine 1-phosphate + CoA + H+ | cytoplasm | 2.3.1.157 | 1029824.3.1270_5_4.peg | -
glutamine synthetase (uaaAgld) | ATP + Ammonium + Undecaprenyl-diphospho-N-acetylmuramoyl-(N-acetylglucosamine)-L-alanyl-D-glutamyl-L-lysyl-D-alanyl-D-alanine => ADP + H+ + phosphate + Undecaprenyl-diphospho-N-acetylmuramoyl-(N-acetylglucosamine)-L-alanyl-D-glutaminyl-L-lysyl-D-alanyl-D-alanine | cytoplasm | 6.3.1.2 | GGK_RS0109400 or GGK_RS0100380 | -
phosphoglucosamine mutase | D-Glucosamine 1-phosphate <=> D-Glucosamine 6-phosphate | cytoplasm | 5.4.2.10 | 1029824.3.734_3.peg | -
myristoyl-lipoteichoic acid synthesis (n=24), linked, N-acetylglucosamine substituted | Myristoyllipoteichoic acid (n=24), linked, unsubstituted + 24 UDP-N-acetyl-alpha-D-glucosamine(2-) <=> 24 H+ + Myristoyllipoteichoic acid (n=24), linked, N-acetyl-D-glucosamine + 24 UDP | cytoplasm | 2.7.8.- | GGK_RS0102270 | -
palmitoyl-lipoteichoic acid synthesis (n=24), linked, N-acetylglucosamine substituted | Palmitoyllipoteichoic acid (n=24), linked, unsubstituted + 24 UDP-N-acetyl-alpha-D-glucosamine(2-) <=> 24 H+ + Palmitoyllipoteichoic acid (n=24), linked, N-acetyl-D-glucosamine + 24 UDP | cytoplasm | 2.7.8.- | GGK_RS0102270 | -
stearoyl-lipoteichoic acid synthesis (n=24), linked, N-acetylglucosamine substituted | Stearoyllipoteichoic acid (n=24), linked, unsubstituted + 24 UDP-N-acetyl-alpha-D-glucosamine(2-) <=> 24 H+ + Stearoyllipoteichoic acid (n=24), linked, N-acetyl-D-glucosamine + 24 UDP | cytoplasm | 2.7.8.- | GGK_RS0102270 | -
anteisopentadecanoyl-lipoteichoic acid synthesis (n=24), linked, N-acetylglucosamine substituted | Anteisopentadecanoyllipoteichoic acid (n=24), linked, unsubstituted + 24 UDP-N-acetyl-alpha-D-glucosamine(2-) <=> Anteisopentadecanoyllipoteichoic acid (n=24), linked, N-acetyl-D-glucosamine + 24 H+ + 24 UDP | cytoplasm | 2.7.8.- | GGK_RS0102270 | -
anteisoheptadecanoyl-lipoteichoic acid synthesis (n=24), linked, N-acetylglucosamine substituted | Anteisoheptadecanoyllipoteichoic acid (n=24), linked, unsubstituted + 24 UDP-N-acetyl-alpha-D-glucosamine(2-) <=> Anteisoheptadecanoyllipoteichoic acid (n=24), linked, N-acetyl-D-glucosamine + 24 H+ + 24 UDP | cytoplasm | 2.7.8.- | GGK_RS0102270 | -
isotetradecanoyl-lipoteichoic acid synthesis (n=24), linked, N-acetylglucosamine substituted | Isotetradecanoyllipoteichoic acid (n=24), linked, unsubstituted + 24 UDP-N-acetyl-alpha-D-glucosamine(2-) <=> 24 H+ + Isotetradecanoyllipoteichoic acid (n=24), linked, N-acetyl-D-glucosamine + 24 UDP | cytoplasm | 2.7.8.- | GGK_RS0102270 | -
isopentadecanoyl-lipoteichoic acid synthesis (n=24), linked, N-acetylglucosamine substituted | Isopentadecanoyllipoteichoic acid (n=24), linked, unsubstituted + 24 UDP-N-acetyl-alpha-D-glucosamine(2-) <=> 24 H+ + Isopentadecanoyllipoteichoic acid (n=24), linked, N-acetyl-D-glucosamine + 24 UDP | cytoplasm | 2.7.8.- | GGK_RS0102270 | -
isohexadecanoyl-lipoteichoic acid synthesis (n=24), linked, N-acetylglucosamine substituted | Isohexadecanoyllipoteichoic acid (n=24), linked, unsubstituted + 24 UDP-N-acetyl-alpha-D-glucosamine(2-) <=> 24 H+ + Isohexadecanoyllipoteichoic acid (n=24), linked, N-acetyl-D-glucosamine + 24 UDP | cytoplasm | 2.7.8.- | GGK_RS0102270 | -
isoheptadecanoyl-lipoteichoic acid synthesis (n=24), linked, N-acetylglucosamine substituted | Isoheptadecanoyllipoteichoic acid (n=24), linked, unsubstituted + 24 UDP-N-acetyl-alpha-D-glucosamine(2-) <=> 24 H+ + Isoheptadecanoyllipoteichoic acid (n=24), linked, N-acetyl-D-glucosamine + 24 UDP | cytoplasm | 2.7.8.- | GGK_RS0102270 | -
UDP-N-acetylenolpyruvoylglucosamine reductase | H+ + NADPH + UDP-N-acetyl-3-O-(1-carboxyvinyl)-D-glucosamine => NADP+ + UDP-N-acetylmuramate | cytoplasm | 1.1.1.158 | GGK_RS0104035 or WP_019309690.1 | -
UDP-N-acetylmuramoyl-L-alanine synthetase | L-alanine + ATP + UDP-N-acetylmuramate => ADP + H+ + phosphate + UDP-N-acetylmuramoyl-L-alanine | cytoplasm | 6.3.2.8 | GGK_RS0109575 or bioD | -
UDP-N-acetylmuramoyl-L-alanyl-D-glutamate synthetase | ATP + D-Glutamate + UDP-N-acetylmuramoyl-L-alanine => ADP + H+ + phosphate + UDP-N-acetylmuramoyl-L-alanyl-D-glutamate | cytoplasm | 6.3.2.9 | GGK_RS0109590 or WP_019310739.1 | -
UDP-N-acetylmuramoyl-L-alanyl-D-glutamate:L-lysine ligase | ATP + L-lysine + UDP-N-acetylmuramoyl-L-alanyl-D-glutamate <=> ADP + H+ + phosphate + UDP-N-acetylmuramoyl-L-alanyl-alpha-D-glutamyl-L-lysine | cytoplasm | - | WP_019309592.1 or GGK_RS0103480 | -
UDP-N-acetylmuramoyl-L-alanyl-D-glutamyl-meso-2,6-diaminopimelate synthetase | meso-2,6-Diaminoheptanedioate + ATP + UDP-N-acetylmuramoyl-L-alanyl-D-glutamate => ADP + H+ + phosphate + UDP-N-acetylmuramoyl-L-alanyl-D-gamma-glutamyl-meso-2,6-diaminopimelate | cytoplasm | 6.3.2.13 | WP_019309530.1 or GGK_RS12800 | -
UDP-N-acetylmuramoyl-L-alanyl-D-glutamyl-meso-2,6-diaminopimeloyl-D-alanyl-D-alanine synthetase | D-Alanyl-D-alanine + ATP + UDP-N-acetylmuramoyl-L-alanyl-D-gamma-glutamyl-meso-2,6-diaminopimelate => ADP + H+ + phosphate + UDP-N-acetylmuramoyl-L-alanyl-D-glutamyl-meso-2,6-diaminopimeloyl-D-alanyl-D-alanine | cytoplasm | 6.3.2.15 | - | -
Undecaprenyl diphosphate synthase | Farnesyl diphosphate + 8 Isopentenyl diphosphate => 8 Diphosphate + Undecaprenyl diphosphate | cytoplasm | 2.5.1.31 | - | -
URFGTT | 2-Octaprenyl-6-methoxy-1,4-benzoquinone + S-Adenosyl-L-methionine => 2-Octaprenyl-3-methyl-6-methoxy-1,4-benzoquinone + S-Adenosyl-L-homocysteine + H+ | cytoplasm | 2.1.1.- | 1029824.3.1849_13.peg | -

Subsystem: Cell wall biosynthesis